Pyridoxal 5'-phosphate salvage in Dimorphilus gyrociliatus

Class: Cofactor metabolism. Proteins placed by automatic annotation (unreviewed entries).

Sub-pathway: pyridoxal 5'-phosphate from pyridoxal
Step 1 of 1: pyridoxal kinase (EC 2.7.1.35). Genes: DGYR_LOCUS7496 (A0A7I8VX94)
  pyridoxal + ATP = pyridoxal 5'-phosphate + ADP + H(+) [RHEA:10224]
  pyridoxamine + ATP = pyridoxamine 5'-phosphate + ADP + H(+) [RHEA:25104]
  pyridoxine + ATP = pyridoxine 5'-phosphate + ADP + H(+) [RHEA:25108]

Sub-pathway: pyridoxal 5'-phosphate from pyridoxine 5'-phosphate
Step 1 of 1: pyridoxal 5'-phosphate synthase (EC 1.4.3.5). Genes: DGYR_LOCUS7223 (A0A7I8VRI2)
  pyridoxine 5'-phosphate + O2 = pyridoxal 5'-phosphate + H2O2 [RHEA:15149]
  pyridoxamine 5'-phosphate + O2 + H2O = pyridoxal 5'-phosphate + H2O2 + NH4(+) [RHEA:15817]

Not placed at a step:
Other members. Genes: DGYR_LOCUS1022 (A0A7I8V907), DGYR_LOCUS1808 (A0A7I8VDV3), DGYR_LOCUS6845 (A0A7I8VQB4)
